Organism: Zostera marina
Source: MapMan bin assignment (PLAZA 5.0)

Genes assigned to this bin (2):
- Zosma03g03230
- Zosma04g07420

MapMan bin: Coenzyme metabolism > phylloquinone biosynthesis > 1,4-dihydroxy-2-naphthoyl-CoA thioesterase (MenH/DHNAT)
Identifier: 7.14.6
Parent bin: Coenzyme metabolism > phylloquinone biosynthesis
